Entner-Doudoroff pathway II (non-phosphorylative)

Organism: Solanum tuberosum
Source: PotatoCyc_SGN Gramene table (computationally predicted pathway/genome database)
The source copy stores no step order; order and directions below are inferred from shared metabolites.

Identifier: NPGLUCAT-PWY
Synonyms: non-phosphorylated glucose catabolism; glucose degradation; non-phosphorylated glucose degradation
Pathway class: Entner-Doudoroff Pathways
Linked pathways: acetyl-CoA -> TCA cycle
Expected taxonomic range: Thermoprotei; Thermoplasmata
Evidence in the reference record: experimental
References: PMID 2497944

Summary (from the reference record of this pathway):
The traditional Entner-Doudoroff (ED) pathway joins the oxidative branch of the pentose phosphate pathway to glycolysis. While basic carbon metabolic pathways such as the Entner-Doudoroff pathway are rather conserved within eukaryotes and eubacteria, archaebacteria have proved to be unexpectedly diverse. The central metabolic pathways of carbohydrate catabolism found in these organisms exhibit a high variability, and include modifications to the ED pathway, as well as to the Embden-Meyerhof-Parnas pathway (glycolysis).

The classical Entner-Doudoroff (ED) pathway of bacteria (and some eukaryotes) (Entner-Doudoroff pathway I) starts with the phosphorylation of either glucose or its oxidized derivative gluconate. There are two "flavors" of ED-like pathways in archaea that do not follow this route. One variation is found in halophilic archaea (and some bacteria), in which 2-keto-3-deoxygluconate (KDG) is phosphorylated to KDPG by KDG kinase, rather than the general conversion of glucose into glucose 6-phosphate (see Entner-Doudoroff pathway III (semi-phosphorylative)).

The second variation is found in the thermophiles Sulfolobus,Thermoplasma and Thermoproteus, in which the activation via phosphorylation occurs only at the level of glycerate. Utilization of this modified pathway has a cost: there appears to be no net generation of ATP by the non-phosphorylating ED pathway [PMID 12921536, 6440533].

Not all of the proteins that participate in this pathway have been purified from archaea. Some of the steps were deduced from biochemical assays performed with cell extracts. Budgen and Danson found that cell extracts of Thermplasma acidophilum produced glycerate-2-phosphate rather than the more common glycerate-3-phosphate. In addition, there was no phosphoglycerate mutase activity. As a result, it was determined that in this organism glyecrate is phosphorylated to 2-phosphoglycerate. Based on this data, this conversion has been proposed to occur in Sulfolobus as well [PMID 2497944].

Overall, the modified ED pathway in these organisms can be summarized as:

glucose --> 2 pyruvates + 2 NADPH

with no net ATP gain. There are two potential explanations for this: one possibility is that efficient cofactor reoxidation (either by oxidative phosphorylation, or by sulfur respiration) makes substrate level phosphorylation not important. The other possibility is that this modified ED pathway is reversible, and could be used as an alternative gluconeogenesis route (reviewed in [PMID 9119021]).

Reaction steps:
1. 2-phospho-D-glycerate <=> phosphoenolpyruvate + H2O (EC 4.2.1.11; 2PGADEHYDRAT-RXN)
   enzyme: ENOLASE, encoded by SGNU275052, SGNU273405
2. H+ + phosphoenolpyruvate + ADP => pyruvate + ATP (EC 2.7.1.40; PEPDEPHOS-RXN)
   enzyme: PYRUVATE KINASE, encoded by SGNU269594, SGNU269889, SGNU273210, SGNU298988, SGNU271035, SGNU287474, SGNU287218, SGNU276690, SGNU273290, SGNU280469, SGNU271036, SGNU287473, SGNU290981, SGNU273289, SGNU269362, SGNU269128, SGNU275538
3. α-D-glucopyranose <=> β-D-glucopyranose (EC 5.1.3.3; ALDOSE-1-EPIMERASE-RXN; spontaneous)
   enzyme: ALDOSE 1-EPIMERASE, encoded by SGNU272171, SGNU288375, SGNU272522, SGNU298939, SGNU278875, SGNU272170, SGNU272169, SGNU276520

Genes (27): SGNU275052, SGNU273405, SGNU269594, SGNU269889, SGNU273210, SGNU298988, SGNU271035, SGNU287474, SGNU287218, SGNU276690, SGNU273290, SGNU280469, SGNU271036, SGNU287473, SGNU290981, SGNU273289, SGNU269362, SGNU269128, SGNU275538, SGNU272171, SGNU288375, SGNU272522, SGNU298939, SGNU278875, SGNU272170, SGNU272169, SGNU276520
